# Cell cycle organisation > mitosis and meiosis > meiotic recombination > meiotic crossover > class I interference-sensitive crossover pathway

Organism: Zoysia japonica ssp. nagirizaki
Source: MapMan bin assignment (PLAZA 5.0)

Cell cycle organisation > mitosis and meiosis > meiotic recombination > meiotic crossover > class I interference-sensitive crossover pathway > MSH4-MSH5 Holliday junction stabilizing heterodimer (1):
- Zjn_sc00012.1.g08180.1.am.mkhc

Cell cycle organisation > mitosis and meiosis > meiotic recombination > meiotic crossover > class I interference-sensitive crossover pathway > transverse filament protein of synaptonemal complex (ZYP1/ZIP1) (2):
Zjn_sc00006.1.g01790.1.sm.mkhc Zjn_sc00234.1.g00010.1.sm.mk

Cell cycle organisation > mitosis and meiosis > meiotic recombination > meiotic crossover > class I interference-sensitive crossover pathway > SHOC1-PTD heterodimer (1):
Zjn_sc00012.1.g00480.1.am.mkhc

Cell cycle organisation > mitosis and meiosis > meiotic recombination > meiotic crossover > class I interference-sensitive crossover pathway > accessory protein (SPO22/ZIP4) (1):
- Zjn_sc00009.1.g03950.1.am.mk

Cell cycle organisation > mitosis and meiosis > meiotic recombination > meiotic crossover > class I interference-sensitive crossover pathway > accessory protein (HEI10/ZIP3) (2):
- Zjn_sc00008.1.g07450.1.sm.mk
- Zjn_sc00047.1.g02230.1.sm.mkhc

Cell cycle organisation > mitosis and meiosis > meiotic recombination > meiotic crossover > class I interference-sensitive crossover pathway > accessory protein (BVF1) (1):
- Zjn_sc00021.1.g02420.1.sm.mkhc

Identifier: 13.3.5.5.1
Parent bin: Cell cycle organisation > mitosis and meiosis > meiotic recombination > meiotic crossover
Child terms with annotated genes: Cell cycle organisation > mitosis and meiosis > meiotic recombination > meiotic crossover > class I interference-sensitive crossover pathway > MSH4-MSH5 Holliday junction stabilizing heterodimer (1); Cell cycle organisation > mitosis and meiosis > meiotic recombination > meiotic crossover > class I interference-sensitive crossover pathway > transverse filament protein of synaptonemal complex (ZYP1/ZIP1) (2); Cell cycle organisation > mitosis and meiosis > meiotic recombination > meiotic crossover > class I interference-sensitive crossover pathway > SHOC1-PTD heterodimer (1); Cell cycle organisation > mitosis and meiosis > meiotic recombination > meiotic crossover > class I interference-sensitive crossover pathway > accessory protein (SPO22/ZIP4) (1); Cell cycle organisation > mitosis and meiosis > meiotic recombination > meiotic crossover > class I interference-sensitive crossover pathway > accessory protein (HEI10/ZIP3) (2); Cell cycle organisation > mitosis and meiosis > meiotic recombination > meiotic crossover > class I interference-sensitive crossover pathway > accessory protein (BVF1) (1)
